mmsyn_V5_bmb_sw_exnh3_02 (SystemsBioinformatics/ecmtool): Cofactor and Prosthetic Group Biosynthesis
Organism: synthetic bacterium JCVI-Syn3A
4 reactions and 3 genes.
The model file names no subsystems; reactions are grouped by the subsystem or pathway that their identifiers have in BiGG, VMH, KEGG or MetaCyc, so a group may be only a fragment of its pathway.

1. Glutamyl-tRNA synthetase, EC 6.1.1, 6.1.1.17, 6.1.1.24
   ATP + L-Glutamate + tRNA(Glu) → AMP + L-Glutamyl-tRNA(Glu) + Diphosphate  (cytosol)
   Genes: MMSYN1_0126

2. NAD kinase, EC 2.7.1.23
   ATP + NAD+ → ADP + H+ + NADP+  (cytosol)
   Genes: MMSYN1_0259

3. Riboflavin kinase, EC 2.7.1.26
   ATP + Riboflavin → ADP + FMN + H+  (cytosol)
   Genes: MMSYN1_0291

4. FMN adenylyltransferase, EC 2.7.7.2
   ATP + FMN + H+ → FAD + Diphosphate  (cytosol)
   Genes: MMSYN1_0291

Genes: MMSYN1_0126, MMSYN1_0259, MMSYN1_0291